Heme O biosynthesis in Streptomyces zhaozhouensis

Class: Porphyrin-containing compound metabolism. Proteins placed by automatic annotation (unreviewed entries).

Sub-pathway: heme O from protoheme
Step 1 of 1: heme o synthase (EC 2.5.1.141). Genes: ctaB (SAMN06297387_101134, A0A286DI61)
  heme b + (2E,6E)-farnesyl diphosphate + H2O = Fe(II)-heme o + diphosphate [RHEA:28070]
